EMBL GEMs Ehrlichia canis str Jake: Transport, Outer Membrane
Organism: Ehrlichia canis str Jake
7 reactions and 1 gene.
The model file names no subsystems; reactions are grouped by the subsystem or pathway that their identifiers have in BiGG, VMH, KEGG or MetaCyc, so a group may be only a fragment of its pathway.

1. 2-oxobutanoate transport via diffusion (extracellular to periplasm) (2OBUTtex)
   2-Oxobutanoate [extracellular space] ⇌ 2-Oxobutanoate [periplasm]
   Genes: WP_011304676.1

2. 4-Hydroxybenzoate transport (extracellular) (4HBZtex)
   4-Hydroxybenzoate [extracellular space] ⇌ 4-Hydroxybenzoate [periplasm]
   Genes: WP_011304676.1

3. Fe-enterobactin transport via ton system (extracellular) (FEENTERtonex)
   Fe-enterobactin [extracellular space] + H+ [periplasm] → H+ [cytosol] + Fe-enterobactin [periplasm]

4. Guanine transport via diffusion (extracellular to periplasm) (GUAtex)
   Guanine [extracellular space] ⇌ Guanine [periplasm]
   Genes: WP_011304676.1

5. Octadecenoate (n-C18:1) transport via facilitated irreversible diffusion (extracellular to periplasm) (OCDCEAtexi)
   Octadecenoate (n-C18:1) [extracellular space] → Octadecenoate (n-C18:1) [periplasm]

6. Salmochelin S4 Fe III transport via ton system extracellular (SALCHS4FEtonex)
   H+ [periplasm] + Salmochelin-S4-Fe-III [extracellular space] → H+ [cytosol] + Salmochelin-S4-Fe-III [periplasm]

7. Toluene  outer membrane porin transport (TOLtex)
   Toluene [extracellular space] ⇌ Toluene [periplasm]
   Genes: WP_011304676.1